Phenylalanine metabolism in Salmonella bongori N268 08
Subsystem of AGORA2 Salmonella bongori N268 08, a genome-scale metabolic model of Salmonella bongori N268 08, version 2.01. It holds 11 reactions and 16 genes.

- D-Erythrose 4-phosphate + H2O + Phosphoenolpyruvate → 2-Dehydro-3-deoxy-D-arabino-heptonate 7-phosphate + phosphate in the cytosol. 3-deoxy-D-arabino-heptulosonate 7-phosphate synthetase (EC 4.1.2.15), encoded by unknown gene and (A464_RS03545 or A464_RS06795 or A464_RS13160) and unknown gene.
- 2-Dehydro-3-deoxy-D-arabino-heptonate 7-phosphate → 3-Dehydroquinate + phosphate in the cytosol. 3-dehydroquinate synthase (EC 4.2.3.4), encoded by A464_RS17185.
- 3-Dehydroquinate → 3-Dehydroshikimate + H2O in the cytosol. 3-dehydroquinate dehydratase, irreversible (EC 4.2.1.10), encoded by A464_RS06810.
- 3-Dehydroshikimate + H+ + NADPH ⇌ NADP+ + Shikimate in the cytosol. shikimate dehydrogenase (EC 1.1.1.25), encoded by A464_RS16765.
- ATP + Shikimate → ADP + H+ + Shikimate 5-phosphate in the cytosol. shikimate kinase (EC 2.7.1.71), encoded by (A464_RS24190 or A464_RS17190) or A464_RS01680.
- Phosphoenolpyruvate + Shikimate 5-phosphate ⇌ 5-O-(1-Carboxyvinyl)-3-phosphoshikimate + phosphate in the cytosol. 3-phosphoshikimate 1-carboxyvinyltransferase (EC 2.5.1.19), encoded by A464_RS04385.
- 5-O-(1-Carboxyvinyl)-3-phosphoshikimate → chorismate + phosphate in the cytosol. chorismate synthase (EC 4.2.3.5), encoded by A464_RS11990.
- chorismate → Prephenate in the cytosol. chorismate mutase (EC 5.4.99.5), encoded by A464_RS05970.
- L-Arogenate + Oxaloacetate ⇌ L-aspartate + Prephenate in the cytosol. L-arogenate:2-oxoglutarate aminotransferase (EC 2.6.1.57), encoded by A464_RS20540.
- H+ + Prephenate → CO2 + H2O + keto-phenylpyruvate in the cytosol. prephenate dehydratase (EC 4.2.1.51), encoded by A464_RS13145 or A464_RS10365.
- 2-Oxoglutarate + L-phenylalanine ⇌ L-glutamate + keto-phenylpyruvate in the cytosol. Phenylalanine Transaminase (EC 2.6.1.1, 2.6.1.42, 2.6.1.5, 2.6.1.57, 2.6.1.58, 2.6.1.9), encoded by A464_RS20540 or (unknown gene and A464_RS10620).